Tyrosine metabolism in Escherichia coli ERR2221398
Subsystem of AGORA2 Escherichia coli ERR2221398, a genome-scale metabolic model of Escherichia coli ERR2221398, version 2.01. It holds 13 reactions and 12 genes.

1. 3-Hydroxyphenylacetate,NADH:oxygen oxidoreductase (3-hydroxylating) (3HPHACOX), EC 1.14.13.3
   3-Hydroxyphenylacetate + H+ + NADH + O2 → (3,4-dihydroxyphenyl)acetate + H2O + NAD+  (cytosol)
   Genes: ERR2221398.contigs.RAST.CDS.4577
   MetaNetX MNXR15304

2. 3,4-dihydroxyphenylacetate 2,3-dioxygenase (DHPDO), EC 1.13.11.15
   (3,4-dihydroxyphenyl)acetate + O2 → 5-Carboxymethyl-2-hydroxymuconate semialdehyde + H+  (cytosol)
   Genes: ERR2221398.contigs.RAST.CDS.4583
   MetaNetX MNXR56777

3. 4 carboxy 2 hydroxymuconate 6 semialdehyde dehydrogenase (4C2HM6SADH), EC 1.1.1.312
   5-Carboxymethyl-2-hydroxymuconate semialdehyde + H2O + NAD+ → 5-Carboxymethyl-2-hydroxymuconate + 2 H+ + NADH  (cytosol)
   Genes: ERR2221398.contigs.RAST.CDS.4584
   MetaNetX MNXR56603

4. 5 carboxymethyl 2 hydroxymuconate delta isomerase (5CM2HMUDI), EC 5.3.3.10
   5-Carboxymethyl-2-hydroxymuconate ⇌ 5-Carboxy-2-oxohept-3-enedioate  (cytosol)
   Genes: ERR2221398.contigs.RAST.CDS.4582
   MetaNetX MNXR81415

5. 5 carboxy 2 oxohept 3 enedioate decarboxylation (5C2O3EDDC), EC 4.1.1.68
   5-Carboxy-2-oxohept-3-enedioate + H+ → 2-Hydroxyhepta-2-4-dienedioate + CO2  (cytosol)
   Genes: ERR2221398.contigs.RAST.CDS.4585
   MetaNetX MNXR85217

6. 2-hydroxyhepta-2,4-diene-1,7-dioate isomerase (HHDDI), EC 4.1.1.68
   2-Hydroxyhepta-2-4-dienedioate ⇌ 2-Oxohept-3-ene-1,7-dioate  (cytosol)
   Genes: ERR2221398.contigs.RAST.CDS.4585
   MetaNetX MNXR85184

7. 2-oxo-hept-3-ene-1,7-dioate hydratase (OHEDH), EC 4.2.1.-
   2-Oxohept-3-ene-1,7-dioate + H2O → 2,4-Dihydroxyhept-2-enedioate  (cytosol)
   Genes: ERR2221398.contigs.RAST.CDS.4581
   MetaNetX MNXR83522

8. 2,4-dihydroxyhept-2-ene-1,7-dioic acid aldolase (DHEDAA), EC 4.1.2.52
   2,4-Dihydroxyhept-2-enedioate → Pyruvate + Succinic semialdehyde  (cytosol)
   Genes: ERR2221398.contigs.RAST.CDS.4580
   MetaNetX MNXR59271

9. 4-hydroxyphenylacetate,nadh[c]:oxygen oxidoreductase (3-hydroxylating) (4HP34DHPD), EC 1.14.13.3
   4-hydroxyphenylacetate + H+ + NADH + O2 → (3,4-dihydroxyphenyl)acetate + H2O + NAD+  (cytosol)
   Genes: ERR2221398.contigs.RAST.CDS.4577
   MetaNetX MNXR72011

10. prephenate dehydrogenase (PPND), EC 1.3.1.12
   NAD+ + Prephenate → 3-(4-hydroxyphenyl)pyruvate + CO2 + NADH  (cytosol)
   Genes: ERR2221398.contigs.RAST.CDS.181
   MetaNetX MNXR4402

11. Tyrosine Transaminase (TYRTA), EC 2.6.1.1, 2.6.1.5, 2.6.1.57, 2.6.1.9
   2-Oxoglutarate + L-tyrosine ⇌ 3-(4-hydroxyphenyl)pyruvate + L-glutamate  (cytosol)
   Genes: ERR2221398.contigs.RAST.CDS.2550 or ERR2221398.contigs.RAST.CDS.2088 or (unknown gene and ERR2221398.contigs.RAST.CDS.1659)
   KEGG R00734; MetaNetX MNXR105000

12. PrephenateNADP+ oxidoreductase(decarboxylating) (PPND2), EC 1.3.1.13
   NADP+ + Prephenate → 3-(4-hydroxyphenyl)pyruvate + CO2 + NADPH  (cytosol)
   Genes: ERR2221398.contigs.RAST.CDS.181
   MetaNetX MNXR4403

13. Tyramine:Oxygen Oxidoreductase (Deaminating) (Flavin-Containing) (Cytosol) (TYROXDAc), EC 1.4.3.21, 1.4.3.4, 1.4.9.2, 1.4.99.4
   H2O + O2 + Tyramine → (4-hydroxyphenyl)acetaldehyde + Hydrogen peroxide + Ammonium  (cytosol)
   Genes: ERR2221398.contigs.RAST.CDS.355
   KEGG R02382; MetaNetX MNXR104996